Protein biosynthesis > organelle machinery > mitochondrial ribosome > mitochondrial ribosome-associated proteins > ribosome biogenesis GTPase (SIN2)
Lupinus albus, MapMan bin assignment (PLAZA 5.0)

Identifier: 17.7.1.3.3
Parent bin: Protein biosynthesis > organelle machinery > mitochondrial ribosome > mitochondrial ribosome-associated proteins

Genes assigned to this bin (1):
- Lalb_Chr25g0287211
